A KEGG organism pathway
Organism: Helicoverpa armigera (cotton bollworm) (Eukaryotes > Animals > Insects > Lepidoptera)
Genes are placed on KEGG's reference pathway by orthology. The organism may not use every step.

## Reaction sequence 1
1) 1-Phosphatidyl-D-myo-inositol => 1-Phosphatidyl-1D-myo-inositol 4-phosphate. ATP + 1-Phosphatidyl-D-myo-inositol <=> ADP + 1-Phosphatidyl-1D-myo-inositol 4-phosphate (R03361, EC 2.7.1.67). Catalysed by phosphatidylinositol 4-kinase A: Pi4KIIIalpha (110381986); phosphatidylinositol 4-kinase type 2: Pi4KIIalpha (110371353); phosphatidylinositol 4-kinase B: fwd (110378156).
2) 1-Phosphatidyl-1D-myo-inositol 4-phosphate => 1-Phosphatidyl-D-myo-inositol 4,5-bisphosphate. ATP + 1-Phosphatidyl-1D-myo-inositol 4-phosphate <=> ADP + 1-Phosphatidyl-D-myo-inositol 4,5-bisphosphate (R03469, EC 2.7.1.68). Catalysed by 1-phosphatidylinositol-4-phosphate 5-kinase: 110384607.
3) 1-Phosphatidyl-D-myo-inositol 4,5-bisphosphate => D-myo-Inositol 1,4,5-trisphosphate. 1-Phosphatidyl-D-myo-inositol 4,5-bisphosphate + H2O <=> D-myo-Inositol 1,4,5-trisphosphate + 1,2-Diacyl-sn-glycerol (R03435, EC 3.1.4.11). Catalysed by phosphatidylinositol phospholipase C, gamma-1: sl (110374501); phosphatidylinositol phospholipase C, beta: norpA (110382881), Plc21C (110384330); phosphatidylinositol phospholipase C, epsilon: 110381414.
4) D-myo-Inositol 1,4,5-trisphosphate => 1D-myo-Inositol 1,3,4,5-tetrakisphosphate. ATP + D-myo-Inositol 1,4,5-trisphosphate <=> ADP + 1D-myo-Inositol 1,3,4,5-tetrakisphosphate (R03433, EC 2.7.1.127). Catalysed by 1D-myo-inositol-triphosphate 3-kinase: IP3K1 (110369917), IP3K2 (110376459).

## Reaction sequence 2
1) 1D-myo-Inositol 1,3,4,5-tetrakisphosphate => 1D-myo-Inositol 1,3,4-trisphosphate. 1D-myo-Inositol 1,3,4,5-tetrakisphosphate + H2O <=> 1D-myo-Inositol 1,3,4-trisphosphate + Orthophosphate (R03430, EC 3.1.3.56). Catalysed by inositol polyphosphate 5-phosphatase INPP5J/K: 110374713.
2) 1D-myo-Inositol 1,3,4-trisphosphate => D-myo-Inositol 3,4-bisphosphate. 1D-myo-Inositol 1,3,4-trisphosphate + H2O <=> D-myo-Inositol 3,4-bisphosphate + Orthophosphate (R03427, EC 3.1.3.57). Catalysed by inositol polyphosphate 1-phosphatase: Ipp (110374210).
3) D-myo-Inositol 3,4-bisphosphate => 1D-myo-Inositol 3-phosphate. D-myo-Inositol 3,4-bisphosphate + H2O <=> 1D-myo-Inositol 3-phosphate + Orthophosphate (R04372, EC 3.1.3.66). Catalysed by inositol polyphosphate-4-phosphatase: 110373021.
4) 1D-myo-Inositol 3-phosphate => myo-Inositol. 1D-myo-Inositol 3-phosphate + H2O <=> myo-Inositol + Orthophosphate (R01187, EC 3.1.3.25). Catalysed by myo-inositol-1(or 4)-monophosphatase: 110378039.

## Reaction sequence 3 (genes listed for only part of it)
1) 1D-myo-Inositol 1,3,4-trisphosphate => 1D-myo-Inositol 1,3,4,6-tetrakisphosphate. ATP + 1D-myo-Inositol 1,3,4-trisphosphate <=> ADP + 1D-myo-Inositol 1,3,4,6-tetrakisphosphate (R03429, EC 2.7.1.159). Catalysed by inositol-1,3,4-trisphosphate 5/6-kinase / inositol-tetrakisphosphate 1-kinase: 110378751.
2) 1D-myo-Inositol 1,3,4,6-tetrakisphosphate => 1D-myo-Inositol 1,3,4,5,6-pentakisphosphate. ATP + 1D-myo-Inositol 1,3,4,6-tetrakisphosphate <=> ADP + 1D-myo-Inositol 1,3,4,5,6-pentakisphosphate (R03478, EC 2.7.1.140). Catalysed by inositol-polyphosphate multikinase: Ipk2 (110380263).
3) 1D-myo-Inositol 1,3,4,5,6-pentakisphosphate => Phytic acid. Reaction R05202. No gene is listed for this step.

## Further reactions
1-Phosphatidyl-D-myo-inositol => Inositol 1-phosphate. 1-Phosphatidyl-D-myo-inositol + H2O <=> Inositol 1-phosphate + 1,2-Diacyl-sn-glycerol (R03332, EC 3.1.4.11). Catalysed by phosphatidylinositol phospholipase C, gamma-1: sl; phosphatidylinositol phospholipase C, beta: norpA, Plc21C; phosphatidylinositol phospholipase C, epsilon: 110381414.
Inositol 1-phosphate => myo-Inositol. Inositol 1-phosphate + H2O <=> myo-Inositol + Orthophosphate (R01185, EC 3.1.3.25). Catalysed by myo-inositol-1(or 4)-monophosphatase: 110378039.
myo-Inositol <=> 2,4,6/3,5-Pentahydroxycyclohexanone. myo-Inositol + NAD+ <=> 2,4,6/3,5-Pentahydroxycyclohexanone + NADH + H+ (R01183, EC 1.1.1.18). Catalysed by myo-inositol 2-dehydrogenase / D-chiro-inositol 1-dehydrogenase: 110372336.
3-Oxopropanoate => Acetyl-CoA. 3-Oxopropanoate + CoA + NAD+ <=> Acetyl-CoA + CO2 + NADH + H+ (R00705, EC 1.2.1.18, 1.2.1.27). Catalysed by malonate-semialdehyde dehydrogenase (acetylating) / methylmalonate-semialdehyde dehydrogenase: 110380893.
3-Oxopropanoate => Acetyl-CoA. 3-Oxopropanoate + CoA + NADP+ <=> Acetyl-CoA + CO2 + NADPH + H+ (R00706, EC 1.2.1.18). Catalysed by malonate-semialdehyde dehydrogenase (acetylating) / methylmalonate-semialdehyde dehydrogenase: 110380893.
Glycerone phosphate => D-Glyceraldehyde 3-phosphate. D-Glyceraldehyde 3-phosphate <=> Glycerone phosphate (R01015, EC 5.3.1.1). Catalysed by triosephosphate isomerase (TIM): Tpi (110377797).
myo-Inositol => D-Glucuronate. myo-Inositol + Oxygen <=> D-Glucuronate + H2O (R01184, EC 1.13.99.1). Catalysed by inositol oxygenase: 110380199.
myo-Inositol => 1-Phosphatidyl-D-myo-inositol. CDP-diacylglycerol + myo-Inositol <=> CMP + 1-Phosphatidyl-D-myo-inositol (R01802, EC 2.7.8.11). Catalysed by CDP-diacylglycerol--inositol 3-phosphatidyltransferase: Pis (110370776).
1-Phosphatidyl-D-myo-inositol => 1-Phosphatidyl-1D-myo-inositol 3-phosphate. ATP + 1-Phosphatidyl-D-myo-inositol <=> ADP + 1-Phosphatidyl-1D-myo-inositol 3-phosphate (R03362, EC 2.7.1.137, 2.7.1.154). Catalysed by phosphatidylinositol 3-kinase: Pi3K59F (110379084); phosphatidylinositol-4-phosphate 3-kinase: Pi3K68D (110378347).
1-Phosphatidyl-1D-myo-inositol 3-phosphate => 1-Phosphatidyl-D-myo-inositol. 1-Phosphatidyl-1D-myo-inositol 3-phosphate + H2O <=> 1-Phosphatidyl-D-myo-inositol + Orthophosphate (R03363, EC 3.1.3.67). Catalysed by phosphatidylinositol-3,4,5-trisphosphate 3-phosphatase and dual-specificity protein phosphatase PTEN: Pten (110373249).
Phosphatidylinositol-3,4,5-trisphosphate => 1-Phosphatidyl-D-myo-inositol 4,5-bisphosphate. Phosphatidylinositol-3,4,5-trisphosphate + H2O <=> 1-Phosphatidyl-D-myo-inositol 4,5-bisphosphate + Orthophosphate (R04513, EC 3.1.3.67). Catalysed by phosphatidylinositol-3,4,5-trisphosphate 3-phosphatase and dual-specificity protein phosphatase PTEN: Pten.
1-Phosphatidyl-D-myo-inositol 4,5-bisphosphate => 1-Phosphatidyl-1D-myo-inositol 4-phosphate. 1-Phosphatidyl-D-myo-inositol 4,5-bisphosphate + H2O <=> 1-Phosphatidyl-1D-myo-inositol 4-phosphate + Orthophosphate (R04404, EC 3.1.3.36). Catalysed by inositol polyphosphate 5-phosphatase INPP5B/F: Ocrl (110381194); synaptojanin: Synj (110371599).
1-Phosphatidyl-1D-myo-inositol 4-phosphate => 1-Phosphatidyl-1D-myo-inositol 3,4-bisphosphate. ATP + 1-Phosphatidyl-1D-myo-inositol 4-phosphate <=> ADP + 1-Phosphatidyl-1D-myo-inositol 3,4-bisphosphate (R05795, EC 2.7.1.154). Catalysed by phosphatidylinositol-4-phosphate 3-kinase: Pi3K68D.
1-Phosphatidyl-1D-myo-inositol 3,4-bisphosphate => 1-Phosphatidyl-1D-myo-inositol 3-phosphate. 1-Phosphatidyl-1D-myo-inositol 3,4-bisphosphate + H2O <=> 1-Phosphatidyl-1D-myo-inositol 3-phosphate + Orthophosphate (R07299, EC 3.1.3.66). Catalysed by inositol polyphosphate-4-phosphatase: 110373021.
1-Phosphatidyl-1D-myo-inositol 3-phosphate => 1-Phosphatidyl-1D-myo-inositol 3,5-bisphosphate. ATP + 1-Phosphatidyl-1D-myo-inositol 3-phosphate <=> ADP + 1-Phosphatidyl-1D-myo-inositol 3,5-bisphosphate (R05802, EC 2.7.1.150). Catalysed by 1-phosphatidylinositol-3-phosphate 5-kinase: fab1 (110375498).
1-Phosphatidyl-1D-myo-inositol 3,5-bisphosphate => 1-Phosphatidyl-1D-myo-inositol 5-phosphate. 1-Phosphatidyl-1D-myo-inositol 3,5-bisphosphate + H2O <=> 1-Phosphatidyl-1D-myo-inositol 5-phosphate + Orthophosphate (R10928, EC 3.1.3.95). Catalysed by myotubularin-related protein 1/2: mtm (110373733); myotubularin-related protein 3/4: 110380624; myotubularin-related protein 6/7/8: Mtmr6 (110379768).
1-Phosphatidyl-1D-myo-inositol 5-phosphate => 1-Phosphatidyl-D-myo-inositol 4,5-bisphosphate. ATP + 1-Phosphatidyl-1D-myo-inositol 5-phosphate <=> ADP + 1-Phosphatidyl-D-myo-inositol 4,5-bisphosphate (R05803, EC 2.7.1.149). Catalysed by 1-phosphatidylinositol-5-phosphate 4-kinase: PIP4K (110384211).
1-Phosphatidyl-D-myo-inositol 4,5-bisphosphate => Phosphatidylinositol-3,4,5-trisphosphate. ATP + 1-Phosphatidyl-D-myo-inositol 4,5-bisphosphate <=> ADP + Phosphatidylinositol-3,4,5-trisphosphate (R04545, EC 2.7.1.153). Catalysed by phosphatidylinositol-4,5-bisphosphate 3-kinase catalytic subunit alpha/beta/delta: Pi3K92E (110372682).
Phosphatidylinositol-3,4,5-trisphosphate => 1-Phosphatidyl-1D-myo-inositol 3,4-bisphosphate. Phosphatidylinositol-3,4,5-trisphosphate + H2O <=> 1-Phosphatidyl-1D-myo-inositol 3,4-bisphosphate + Orthophosphate (R09827, EC 3.1.3.36). Catalysed by inositol polyphosphate 5-phosphatase INPP5B/F: Ocrl; synaptojanin: Synj.
1-Phosphatidyl-1D-myo-inositol 3,5-bisphosphate => 1-Phosphatidyl-1D-myo-inositol 3-phosphate. 1-Phosphatidyl-1D-myo-inositol 3,5-bisphosphate + H2O <=> 1-Phosphatidyl-1D-myo-inositol 3-phosphate + Orthophosphate (R12124, EC 3.1.3.-). Catalysed by phosphatidylinositol 3,5-bisphosphate 5-phosphatase: FIG4 (110371642).
1-Phosphatidyl-1D-myo-inositol 4-phosphate => 1-Phosphatidyl-D-myo-inositol. 1-Phosphatidyl-1D-myo-inositol 4-phosphate + H2O <=> 1-Phosphatidyl-D-myo-inositol + Orthophosphate (R11680, EC 3.1.3.-). Catalysed by phosphatidylinositol 4-phosphatase: Sac1 (110379147); phosphatidylinositol 4-phosphatase: sp3 (110373558).
D-myo-Inositol 1,4,5-trisphosphate => 1D-myo-Inositol 1,4-bisphosphate. D-myo-Inositol 1,4,5-trisphosphate + H2O <=> 1D-myo-Inositol 1,4-bisphosphate + Orthophosphate (R03394, EC 3.1.3.56). Catalysed by inositol polyphosphate 5-phosphatase INPP5J/K: 110374713.
1D-myo-Inositol 1,4-bisphosphate => myo-Inositol 4-phosphate. 1D-myo-Inositol 1,4-bisphosphate + H2O <=> myo-Inositol 4-phosphate + Orthophosphate (R03393, EC 3.1.3.57). Catalysed by inositol polyphosphate 1-phosphatase: Ipp.
myo-Inositol 4-phosphate => myo-Inositol. myo-Inositol 4-phosphate + H2O <=> myo-Inositol + Orthophosphate (R01186, EC 3.1.3.25). Catalysed by myo-inositol-1(or 4)-monophosphatase: 110378039.
D-myo-Inositol 1,4,5-trisphosphate => 1D-myo-Inositol 1,4,5,6-tetrakisphosphate. ATP + D-myo-Inositol 1,4,5-trisphosphate <=> ADP + 1D-myo-Inositol 1,4,5,6-tetrakisphosphate (R05800, EC 2.7.1.151). Catalysed by inositol-polyphosphate multikinase: Ipk2.
1D-myo-Inositol 1,4,5,6-tetrakisphosphate => 1D-myo-Inositol 1,3,4,5,6-pentakisphosphate. ATP + 1D-myo-Inositol 1,4,5,6-tetrakisphosphate <=> ADP + 1D-myo-Inositol 1,3,4,5,6-pentakisphosphate (R05801, EC 2.7.1.151). Catalysed by inositol-polyphosphate multikinase: Ipk2.
1D-myo-Inositol 1,3,4-trisphosphate => 1D-myo-Inositol 1,3,4,5-tetrakisphosphate. ATP + 1D-myo-Inositol 1,3,4-trisphosphate <=> ADP + 1D-myo-Inositol 1,3,4,5-tetrakisphosphate (R03428, EC 2.7.1.159). Catalysed by inositol-1,3,4-trisphosphate 5/6-kinase / inositol-tetrakisphosphate 1-kinase: 110378751.
Phytic acid => 1-Diphosinositol pentakisphosphate. ATP + Phytic acid <=> ADP + 1-Diphosinositol pentakisphosphate (R05799, EC 2.7.4.24). Catalysed by inositol-hexakisphosphate/diphosphoinositol-pentakisphosphate 1-kinase: l(1)G0196 (110372528).
1-Diphosinositol pentakisphosphate => 1D-myo-Inositol 1,5-bis(diphosphate) 2,3,4,6-tetrakisphosphate. ATP + 1-Diphosinositol pentakisphosphate <=> ADP + 1D-myo-Inositol 1,5-bis(diphosphate) 2,3,4,6-tetrakisphosphate (R10548, EC 2.7.4.21). Catalysed by inositol-hexakisphosphate 5-kinase: Ip6k (110372867).
Phytic acid => 5-PP-InsP5. ATP + Phytic acid <=> ADP + 5-PP-InsP5 (R09087, EC 2.7.4.21). Catalysed by inositol-hexakisphosphate 5-kinase: Ip6k.
5-PP-InsP5 => 1D-myo-Inositol 1,5-bis(diphosphate) 2,3,4,6-tetrakisphosphate. ATP + 5-PP-InsP5 <=> ADP + 1D-myo-Inositol 1,5-bis(diphosphate) 2,3,4,6-tetrakisphosphate (R08964, EC 2.7.4.24). Catalysed by inositol-hexakisphosphate/diphosphoinositol-pentakisphosphate 1-kinase: l(1)G0196.
1D-myo-Inositol 3,4,5,6-tetrakisphosphate <=> 1D-myo-Inositol 1,3,4,5,6-pentakisphosphate. ATP + 1D-myo-Inositol 3,4,5,6-tetrakisphosphate <=> ADP + 1D-myo-Inositol 1,3,4,5,6-pentakisphosphate (R03479, EC 2.7.1.134). Catalysed by inositol-1,3,4-trisphosphate 5/6-kinase / inositol-tetrakisphosphate 1-kinase: 110378751.
D-Glucose 6-phosphate <=> 1D-myo-Inositol 3-phosphate (R07324, EC 5.5.1.4). Catalysed by myo-inositol-1-phosphate synthase: Inos (110376708).
1D-chiro-Inositol <=> 1-Keto-D-chiro-inositol. 1D-chiro-Inositol + NAD+ <=> 1-Keto-D-chiro-inositol + NADH + H+ (R09951, EC 1.1.1.369). Catalysed by myo-inositol 2-dehydrogenase / D-chiro-inositol 1-dehydrogenase: 110372336.

This pathway is Inositol phosphate metabolism - Helicoverpa armigera (cotton bollworm).
KEGG pathway haw00562
Class: Metabolism > Carbohydrate metabolism

## Modules complete in this genome
Inositol phosphate metabolism, PI=> PIP2 => Ins(1,4,5)P3 => Ins(1,3,4,5)P4 (M00130)
